ethylene biosynthesis I (plants)

Organism: Fragaria vesca subsp. Vesca
Source: Fvesca_vescaCyc enzyme list, placed on PMN pathways by enzyme name (computationally predicted pathway/genome database)

Identifier: ETHYL-PWY
Synonyms: ethene biosynthesis from methionine
Pathway class: Ethene Biosynthesis
Evidence in the reference record: experimental
References: PMID 19947911

Summary (from the reference record of this pathway):
General Information: Bacteria, fungi, and plants produce ethylene. In plants, ethylene is an important hormone that regulates plant growth and development. It is well-known as a fruit-ripening hormone and is biologically active in trace amounts. Ethylene also plays a general role as a growth inhibitor in promoting leaf and flower senescence and abscission. In plants, methionine is the only known precursor of ethylene biosynthesis. Ethylene is synthesized from methionine through intermediates S-adenosyl-methionine (SAM) and aminocyclopropane-carboxylate (ACC). Ethylene synthesis can be induced by environmental stress and other plant growth hormones such as auxin. Its production and action can be inhibited by specific ethylene inhibitors such as silver and high concentration of CO2.

Steps:
1. ATP + L-methionine + H2O => S-adenosyl-L-methionine + phosphate + diphosphate (EC 2.5.1.6; S-ADENMETSYN-RXN)
   enzyme: methionine adenosyltransferase, encoded by FvH4_4g21340, FvH4_6g08370, FvH4_6g09200, FvH4_6g09220, FvH4_6g16510, FvH4_1g26460
2. S-adenosyl-L-methionine => H+ + S-methyl-5'-thioadenosine + 1-aminocyclopropane-1-carboxylate (EC 4.4.1.14; 4.4.1.14-RXN)
   enzyme: 1-aminocyclopropane-1-carboxylate synthase, encoded by FvH4_2g32470, FvH4_3g02581, FvH4_3g03480, FvH4_3g04180, FvH4_7g15310, FvH4_3g26031, FvH4_7g28260, FvH4_4g19870, FvH4_5g00980, FvH4_5g03160, FvH4_1g06950, FvH4_1g18490
3. H+ + L-ascorbate + 1-aminocyclopropane-1-carboxylate + dioxygen => 2 H2O + ethene + dehydroascorbate + hydrogen cyanide + CO2 (EC 1.14.17.4; ETHYL-RXN)
   enzyme: 1-aminocyclopropane-1-carboxylate oxidase, encoded by FvH4_6g42090, FvH4_2g21660, FvH4_2g27800, FvH4_3g01280, FvH4_5g19520, FvH4_1g05370, FvH4_1g07181, FvH4_1g07190, FvH4_1g16460, FvH4_6g32300

Genes (28): FvH4_4g21340, FvH4_6g08370, FvH4_6g09200, FvH4_6g09220, FvH4_6g16510, FvH4_1g26460, FvH4_2g32470, FvH4_3g02581, FvH4_3g03480, FvH4_3g04180, FvH4_7g15310, FvH4_3g26031, FvH4_7g28260, FvH4_4g19870, FvH4_5g00980, FvH4_5g03160, FvH4_1g06950, FvH4_1g18490, FvH4_6g42090, FvH4_2g21660, FvH4_2g27800, FvH4_3g01280, FvH4_5g19520, FvH4_1g05370, FvH4_1g07181, FvH4_1g07190, FvH4_1g16460, FvH4_6g32300
